Prephenate biosynthesis in Umbelopsis vinacea

Class: Metabolic intermediate biosynthesis. Proteins placed by automatic annotation (unreviewed entries).

Sub-pathway: prephenate from chorismate
Step 1 of 1: chorismate mutase (EC 5.4.99.5). Genes: INT44_001475 (A0A8H7UCW7)
  chorismate = prephenate [RHEA:13897]
Step 1 of 1: chorismate mutase (EC 5.4.99.5); prephenate dehydratase (EC 4.2.1.51). Genes: INT44_002966 (A0A8H7UKQ1)
  chorismate = prephenate [RHEA:13897]
  prephenate + H(+) = 3-phenylpyruvate + CO2 + H2O [RHEA:21648]
